Proteasomal Pup-dependent pathway in Lapillicoccus jejuensis

Class: Protein degradation. Proteins placed by automatic annotation (unreviewed entries).

Other members. Genes: prcB (FB458_3432, A0A542E4N7), prcA (FB458_3433, A0A542E4N8), pup (FB458_3431, A0A542E4Q5), pafA (FB458_3436, A0A542E4W2)
